Fatty acid beta-oxidation in Candidatus Neomicrothrix parvicella RN1

Class: Lipid metabolism. Proteins placed by automatic annotation (unreviewed entries).

Other members. Genes: BN381_310030 (R4YZ77)
